Pyridoxal 5'-phosphate salvage in Mucilaginibacter yixingensis

Class: Cofactor metabolism. Proteins placed by automatic annotation (unreviewed entries).

Sub-pathway: pyridoxal 5'-phosphate from pyridoxine 5'-phosphate
Step 1 of 1: pyridoxal 5'-phosphate synthase (EC 1.4.3.5). Genes: pdxH (C8P68_104415, A0A2T5JA17)
  pyridoxine 5'-phosphate + O2 = pyridoxal 5'-phosphate + H2O2 [RHEA:15149]
  pyridoxamine 5'-phosphate + O2 + H2O = pyridoxal 5'-phosphate + H2O2 + NH4(+) [RHEA:15817]
